L-serine biosynthesis in Micromonospora craniellae

Class: Amino-acid biosynthesis. Proteins placed by automatic annotation (unreviewed entries).

Sub-pathway: L-serine from 3-phospho-D-glycerate
Step 1 of 3: phosphoglycerate dehydrogenase (EC 1.1.1.95); 2-oxoglutarate reductase (EC 1.1.1.399). Genes: D0Q02_20085 (A0A372FVS4)
  (2R)-3-phosphoglycerate + NAD(+) = 3-phosphooxypyruvate + NADH + H(+) [RHEA:12641]
  (R)-2-hydroxyglutarate + NAD(+) = 2-oxoglutarate + NADH + H(+) [RHEA:49612]
Step 2 of 3: phosphoserine transaminase (EC 2.6.1.52). Genes: D0Q02_24165 (A0A372FTP3)
  O-phospho-L-serine + 2-oxoglutarate = 3-phosphooxypyruvate + L-glutamate [RHEA:14329]
  4-(phosphooxy)-L-threonine + 2-oxoglutarate = (R)-3-hydroxy-2-oxo-4-phosphooxybutanoate + L-glutamate [RHEA:16573]
